Protein sumoylation in Caenorhabditis latens

Class: Protein modification. Proteins placed by automatic annotation (unreviewed entries).

Other members. Genes: FL83_13873 (A0A261BN81), FL83_05156 (A0A261CDB7)
